Cellulose degradation in Helicocarpus griseus UAMH5409

Class: Glycan metabolism. Proteins placed by automatic annotation (unreviewed entries).

Other members. Genes: AJ79_09764 (A0A2B7W907), AJ79_04599 (A0A2B7XTU0), AJ79_02248 (A0A2B7XV55), AJ79_01245 (A0A2B7Y8I3)
